Organism: Aquilegia oxysepala
Source: MapMan bin assignment (PLAZA 5.0)

Genes assigned to this bin (2):
- Aqoxy3G01004
- Aqoxy3G02985

MapMan bin: External stimuli response > carbon dioxide > sensing and signalling > signal transducer kinase (CBC)
Identifier: 26.2.1.4
Parent bin: External stimuli response > carbon dioxide > sensing and signalling
